Organism: Colletotrichum incanum. Proteins placed by automatic annotation (unreviewed entries).

Other members. Genes: CI238_08212 (A0A167BBT5), CI238_00417 (A0A167BJ57)

Pathway: protein neddylation (protein modification) in Colletotrichum incanum.
